One subsystem of AGORA2 Bifidobacterium adolescentis ERR1203960, a genome-scale metabolic model of Bifidobacterium adolescentis ERR1203960, version 2.01: 3 reactions and 4 genes.

1. Arogenate dehydrogenase (NAD+), EC 1.3.1.43
   L-Arogenate + NAD+ <-> CO2 + NADH + L-tyrosine  (cytosol)
   Genes: ERR1203960.contigs.RAST.CDS.1676

2. Arogenate dehydrogenase (NADP+), EC 1.3.1.78
   L-Arogenate + NADP+ <-> CO2 + NADPH + L-tyrosine  (cytosol)
   Genes: ERR1203960.contigs.RAST.CDS.1676

3. Tyrosine Transaminase, EC 2.6.1.1, 2.6.1.5, 2.6.1.57, 2.6.1.9
   2-Oxoglutarate + L-tyrosine <-> 3-(4-hydroxyphenyl)pyruvate + L-glutamate  (cytosol)
   Genes: (ERR1203960.contigs.RAST.CDS.1054 or ERR1203960.contigs.RAST.CDS.1000) or ERR1203960.contigs.RAST.CDS.1000 or (unknown gene and ERR1203960.contigs.RAST.CDS.1748)

Subsystem: Tyrosine metabolism